# Protein modification > phosphorylation > TKL protein kinase superfamily > LRR-VI protein kinase families

Organism: Trifolium pratense
Source: MapMan bin assignment (PLAZA 5.0)

Protein modification > phosphorylation > TKL protein kinase superfamily > LRR-VI protein kinase families > protein kinase (LRR-VI-1) (8):
- TPR.G13769
- TPR.G35640
- TPR.G26143
- TPR.G17859
- TPR.G33249
- TPR.G38281
- TPR.G7532
- TPR.G14614

Protein modification > phosphorylation > TKL protein kinase superfamily > LRR-VI protein kinase families > protein kinase (LRR-VI-2) (7):
- TPR.G24359
- TPR.G12948
- TPR.G30160
- TPR.G38384
- TPR.G32908
- TPR.G6628
- TPR.G27343

Identifier: 18.4.1.6
Parent bin: Protein modification > phosphorylation > TKL protein kinase superfamily
Child terms with annotated genes: Protein modification > phosphorylation > TKL protein kinase superfamily > LRR-VI protein kinase families > protein kinase (LRR-VI-1) (8); Protein modification > phosphorylation > TKL protein kinase superfamily > LRR-VI protein kinase families > protein kinase (LRR-VI-2) (7)
